A KEGG organism pathway
Organism: Rhizobium etli bv. mimosae Mim1 (Prokaryotes > Bacteria > Alphaproteobacteria > Rhizobium)
Genes are placed on KEGG's reference pathway by orthology. The organism may not use every step.

Reactions
2,5-Dichloro-carboxymethylenebut-2-en-4-olide => 2,5-Dichloro-4-oxohex-2-enedioate. 2,5-Dichloro-carboxymethylenebut-2-en-4-olide + H2O <=> 2,5-Dichloro-4-oxohex-2-enedioate (R06835, EC 3.1.1.45). Catalysed by carboxymethylenebutenolidase: REMIM1_PD00386.
Chloroacetic acid => Glycolate. Chloroacetic acid + H2O <=> Glycolate + Hydrochloric acid (R05287, EC 3.8.1.2, 3.8.1.3). Catalysed by 2-haloacid dehalogenase: REMIM1_CH01018, REMIM1_PE00401, REMIM1_PF00571, REMIM1_PC00075; haloacetate dehalogenase: REMIM1_PF00651.
cis-2-Chloro-4-carboxymethylenebut-2-en-1,4-olide => 2-Chloromaleylacetate. cis-2-Chloro-4-carboxymethylenebut-2-en-1,4-olide + H2O <=> 2-Chloromaleylacetate (R05511, EC 3.1.1.45). Catalysed by carboxymethylenebutenolidase: REMIM1_PD00386.
trans-4-Carboxymethylenebut-2-en-4-olide => 2-Maleylacetate. trans-4-Carboxymethylenebut-2-en-4-olide + H2O <=> 2-Maleylacetate (R06838, EC 3.1.1.45). Catalysed by carboxymethylenebutenolidase: REMIM1_PD00386.
4-Chlorocatechol => 3-Chloro-cis,cis-muconate. 4-Chlorocatechol + Oxygen <=> 3-Chloro-cis,cis-muconate (R04258, EC 1.13.11.1). Catalysed by catechol 1,2-dioxygenase: REMIM1_CH02308.
cis-4-Carboxymethylenebut-2-en-4-olide => 2-Maleylacetate. cis-4-Carboxymethylenebut-2-en-4-olide + H2O <=> 2-Maleylacetate (R03893, EC 3.1.1.45). Catalysed by carboxymethylenebutenolidase: REMIM1_PD00386.
Protoanemonin => cis-Acetylacrylate. Protoanemonin + H2O <=> cis-Acetylacrylate (R05510, EC 3.1.1.45). Catalysed by carboxymethylenebutenolidase: REMIM1_PD00386.
4-Chlorocatechol => 5-Chloro-2-hydroxymuconic semialdehyde. 4-Chlorocatechol + Oxygen <=> 5-Chloro-2-hydroxymuconic semialdehyde (R05406, EC 1.13.11.2). Catalysed by catechol 2,3-dioxygenase: REMIM1_CH01235.
Tetrachlorocatechol => Tetrachloro-cis,cis-muconate. Tetrachlorocatechol + Oxygen <=> Tetrachloro-cis,cis-muconate (R09134, EC 1.13.11.1). Catalysed by catechol 1,2-dioxygenase: REMIM1_CH02308.
2,3,5-Trichlorodienelactone => 2,3,5-Trichloromaleylacetate. 2,3,5-Trichlorodienelactone + H2O <=> 2,3,5-Trichloromaleylacetate (R09136, EC 3.1.1.45). Catalysed by carboxymethylenebutenolidase: REMIM1_PD00386.

Name of this pathway: Chlorocyclohexane and chlorobenzene degradation - Rhizobium etli bv. mimosae Mim1
KEGG pathway rel00361
Class: Metabolism > Xenobiotics biodegradation and metabolism
